MapMan bin: Solute transport > carrier-mediated transport > IT superfamily > proton:sodium cation antiporter (NHD)
Species: Oryza sativa Japonica Group
Database: MapMan bin assignment (MapMan store resource 541)
Identifier: 24.2.7.3
Parent bin: Solute transport > carrier-mediated transport > IT superfamily

Genes assigned to this bin (1):
- LOC4346388 (sodium/proton antiporter 1)
